MapMan bin: Lipid metabolism > phytosterol biosynthesis
Species: Gossypium hirsutum
Database: MapMan bin assignment (PLAZA 5.0)
Identifier: 5.5
Parent bin: Lipid metabolism
Child terms with annotated genes: Lipid metabolism > phytosterol biosynthesis > plant sterol pathway (28); Lipid metabolism > phytosterol biosynthesis > phytosterol C4-demethylation complex (28); Lipid metabolism > phytosterol biosynthesis > phytosterol glycosylation (8); Lipid metabolism > phytosterol biosynthesis > phytosterol esterification (18); Lipid metabolism > phytosterol biosynthesis > phytosterol homeostasis (4)

Lipid metabolism > phytosterol biosynthesis > plant sterol pathway (28):
- Gohir.D13G024700
- Gohir.D02G175800
- Gohir.D05G257100
- Gohir.A05G149200
- Gohir.D06G142200
- Gohir.D10G002300
- Gohir.A05G255600
- Gohir.A05G149100
- Gohir.A03G153000
- Gohir.D05G151700
- Gohir.A06G137102
- Gohir.A01G209400
- Gohir.D01G198500
- Gohir.D08G064400
- Gohir.D05G185600
- Gohir.A13G026100
- Gohir.D07G056300
- Gohir.A07G072300
- Gohir.A07G051800
- Gohir.D09G002300
- Gohir.A08G054900
- Gohir.A09G002500
- Gohir.A10G002300
- Gohir.A12G140000
- Gohir.D07G076500
- Gohir.A05G182600
- Gohir.D05G151600
- Gohir.D12G144500

Lipid metabolism > phytosterol biosynthesis > phytosterol C4-demethylation complex (28):
Gohir.A02G011400, Gohir.A03G045300, Gohir.A05G213700, Gohir.A05G322600, Gohir.A06G027600, Gohir.A06G080600, Gohir.A08G174300, Gohir.A09G194800, Gohir.A10G140400, Gohir.A11G258400, Gohir.A11G258450, Gohir.A12G103500, Gohir.A12G221400, Gohir.A13G225900, Gohir.D02G012200, Gohir.D03G121700, Gohir.D05G217100, Gohir.D05G325200, Gohir.D06G025000, Gohir.D06G080100, Gohir.D08G193000, Gohir.D09G189100, Gohir.D10G126400, Gohir.D11G268400, Gohir.D12G107000,
Gohir.D12G107100, Gohir.D12G223800, Gohir.D13G231300

Lipid metabolism > phytosterol biosynthesis > phytosterol glycosylation (8):
Gohir.A05G244000, Gohir.A07G155200, Gohir.A08G046600, Gohir.A08G224400, Gohir.D05G245000, Gohir.D07G161450, Gohir.D08G057100, Gohir.D08G244700

Lipid metabolism > phytosterol biosynthesis > phytosterol esterification (18):
- Gohir.A01G085250
- Gohir.A04G010700
- Gohir.A04G010900
- Gohir.A04G011000
- Gohir.A04G011066
- Gohir.A06G153160
- Gohir.A08G045700
- Gohir.A08G055700
- Gohir.A13G135700
- Gohir.D01G071600
- Gohir.D05G377066
- Gohir.D05G377132
- Gohir.D05G377200
- Gohir.D05G377300
- Gohir.D06G159800
- Gohir.D08G056200
- Gohir.D08G065000
- Gohir.D13G140100

Lipid metabolism > phytosterol biosynthesis > phytosterol homeostasis (4):
Gohir.A01G005001, Gohir.A04G121200, Gohir.D01G005100, Gohir.D04G163900
